SNRPC: predicted functional interactions
Reactome functional interaction network. Organism: Homo sapiens.

SNRPC has a predicted functional interaction (classifier score) with BCAS2 (0.91), CRNKL1 (0.97), CWC15 (0.96), DHX16 (0.96), DHX8 (0.99), GEMIN2 (0.91), GEMIN4 (0.91), GEMIN5 (0.91), GEMIN6 (0.92), ISY1 (0.90), MAGOH (0.92), PLRG1 (0.95), PPIL1 (0.93), PRPF19 (0.95), RALY (0.96), RBM22 (0.95), SLU7 (0.94), SNRPGP15 (0.89), SNW1 (0.89), STRAP (0.89), TRA2A (0.93), WDR83 (0.91), XAB2 (0.89), ZCCHC8 (0.91).